Organism: Setaria viridis
Source: MapMan bin assignment (PLAZA 5.0)

Factor (1):
LOC117838725

MapMan bin: Vesicle trafficking > post-Golgi trafficking > vesicle tethering > RAB-GTPase guanyl-nucleotide exchange
Identifier: 22.3.4.3
Parent bin: Vesicle trafficking > post-Golgi trafficking > vesicle tethering
Child terms with annotated genes: Vesicle trafficking > post-Golgi trafficking > vesicle tethering > RAB-GTPase guanyl-nucleotide exchange > RAB-H1 GTPase nucleotide exchange factor (LOT) (1)
